Xylan degradation in Micromonospora violae

Class: Glycan degradation. Proteins placed by automatic annotation (unreviewed entries).

Other members. Genes: EV382_1157 (A0A4V2FNM0)
